Purine metabolism in Brachybacterium epidermidis
Subsystem of 2781983.3 (emmamglass/ProbioticsAndWomensHealth), a genome-scale metabolic model of Brachybacterium epidermidis. It holds 82 reactions and 100 genes.
The model file names no subsystems; reactions are grouped by the subsystem or pathway that their identifiers have in BiGG, VMH, KEGG or MetaCyc, so a group may be only a fragment of its pathway.
The model names genes by KEGG entries, such as emx:FKV68_21460. These are probably homologs, not this organism's own genes.

1. Adenylate Cyclase, Nucleus, EC 4.6.1.1
   ATP -> cAMP + PPi + H+  (cytosol)
   Genes: emx:FKV68_21460 or bof:FQV39_14950 or ter:Tery_3412 or syn:slr1991 or aba:Acid345_2395 or lep:Lepto7376_3510 or lfs:HFV01_24045 or fre:Franean1_6440 or msl:Msil_1887 or brx:BH708_06765 or rhl:LPU83_pLPU83d0820 or fri:FraEuI1c_6737

2. Adenosine 3',5'-Phosphate 5'-Nucleotidohydrolase, Nucleus, EC 3.1.4.17, 3.1.4.53
   H2O + cAMP -> AMP + H+  (cytosol)
   Genes: rfs:C1I64_15250 or bgg:CFK41_12630 or eio:H9L01_08020 or bdc:DOE51_14545

3. Guanylate Cyclase, Nucleus, EC 4.6.1.1, 4.6.1.2
   GTP -> cGMP + PPi + H+  (cytosol)
   Genes: emx:FKV68_21460 or bof:FQV39_14950 or ter:Tery_3412 or syn:slr1991 or aba:Acid345_2395 or lep:Lepto7376_3510 or lfs:HFV01_24045 or fre:Franean1_6440 or msl:Msil_1887 or brx:BH708_06765 or rhl:LPU83_pLPU83d0820 or fri:FraEuI1c_6737

4. 5'-Nucleotidase, EC 3.1.3.5
   H2O + AMP -> Adenosine + Phosphate  (cytosol)
   Genes: arth:C3B78_08995 or brz:CFK38_04845 or bsau:DWV08_11520 or bih:BIP78_1623 or brx:BH708_10320 or rter:IDM49_10955 or aja:AJAP_41355

5. Purine Nucleoside Phosphorylase, EC 2.4.2.1
   Phosphate + Adenosine <-> Adenine + Ribose 1-phosphate  (cytosol)
   Genes: bgg:CFK41_10715 or brx:BH708_06805

6. ADENPRIBOSYLTRAN-RXN, EC 2.4.2.7, 2.4.2.8
   Adenine + PRPP -> AMP + PPi + H+  (cytosol)
   Genes: bsau:DWV08_03655 or brx:BH708_01480 or syf:Synpcc7942_2454

7. Deoxyadenosine:orthophosphate ribosyltransferase, EC 2.4.2.1
   Adenine + deoxyribose-1-phosphate -> Phosphate + Deoxyadenosine  (cytosol)
   Genes: bgg:CFK41_10715 or brx:BH708_06805

8. Deoxyadenosine Aminohydrolase, EC 3.5.4.4
   H2O + H+ + Deoxyadenosine <-> NH3 + Deoxyinosine  (cytosol)
   Genes: brz:CFK38_06760

9. Adenine aminohydrolase, EC 3.5.4.2
   H2O + H+ + Adenine <-> NH3 + HYXN  (cytosol)
   Genes: acin:CBP34_04590

10. Hypoxanthine Phosphoribosyltransferase, EC 2.4.2.8
   HYXN + PRPP -> IMP + PPi + H+  (cytosol)
   Genes: bsau:DWV08_03655

11. IMP dehydrogenase, EC 1.1.1.205
   H2O + NAD + IMP <-> NADH + H+ + XMP  (cytosol)
   Genes: cuh:BJN34_10355 or bsau:DWV08_01625 or bgg:CFK41_12590 or bsau:DWV08_01870 or tpep:A0127_03025

12. Xanthosine 5'-Phosphate Phosphohydrolase, EC 3.1.3.5
   H2O + XMP -> Xanthosine + Phosphate  (cytosol)
   Genes: arth:C3B78_08995 or brz:CFK38_04845 or bsau:DWV08_11520 or bih:BIP78_1623 or brx:BH708_10320 or rter:IDM49_10955 or aja:AJAP_41355

13. RXN0-363, EC 3.2.2.1, 3.2.2.8
   H2O + Xanthosine <-> D-Ribose + XAN  (cytosol)
   Genes: brr:C1N80_07265

14. Xmp:Pyrophosphate Phosphoribosyltransferase, EC 2.4.2.22, 2.4.2.8
   XAN + PRPP -> XMP + PPi + H+  (cytosol)
   Genes: bsau:DWV08_03655

15. Gmp Synthetase, EC 6.3.4.1, 6.3.5.2
   ATP + NH3 + XMP -> PPi + AMP + 3 H+ + GMP  (cytosol)
   Genes: aaci:ASQ49_10125 or noo:FE634_13290 or brv:CFK39_07550 or bsau:DWV08_01665

16. 5'-AMP nucleotidase, EC 3.1.3.5
   H2O + GMP <-> Guanosine + Phosphate  (cytosol)
   Genes: arth:C3B78_08995 or brz:CFK38_04845 or bsau:DWV08_11520 or bih:BIP78_1623 or brx:BH708_10320 or rter:IDM49_10955 or aja:AJAP_41355

17. Guanosine ribohydrolase, EC 3.2.2.1
   H2O + Guanosine <-> Guanine + beta-D-Ribofuranose  (cytosol)
   Genes: brr:C1N80_07265

18. Diphosphate 5-Phospho-Alpha-D-Ribosyltransferase, EC 2.4.2.22, 2.4.2.7, 2.4.2.8
   Guanine + PRPP -> GMP + PPi + H+  (cytosol)
   Genes: bsau:DWV08_03655 or brx:BH708_01480 or syf:Synpcc7942_2454

19. Guanylate Kinase, EC 2.7.4.8
   ATP + H+ + GMP <-> ADP + GDP  (cytosol)
   Genes: pvn:A7sIIA15_03470 or brz:CFK38_12155

20. Deoxyguanosine:orthophosphate ribosyltransferase, EC 2.4.2.1, 2.4.2.4
   deoxyribose-1-phosphate + Guanine -> Phosphate + Deoxyguanosine  (cytosol)
   Genes: bgg:CFK41_10715 or brx:BH708_06805

21. dGTP triphosphohydrolase, EC 3.1.5.1
   H2O + dGTP <-> Triphosphate + Deoxyguanosine + H+  (cytosol)
   Genes: brr:C1N80_10545

22. Purine Nucleoside Phosphorylase, EC 2.4.2.1, 2.4.2.15
   Guanine + Ribose 1-phosphate -> Phosphate + Guanosine  (cytosol)
   Genes: bgg:CFK41_10715 or brx:BH708_06805

23. Inosinase, EC 3.2.2.1, 3.2.2.2
   H2O + Inosine <-> HYXN + beta-D-Ribofuranose  (cytosol)
   Genes: brr:C1N80_07265

24. Hypoxanthine:Nad+ Oxidoreductase, EC 1.17.1.4
   H2O + NAD + HYXN <-> NADH + H+ + XAN  (cytosol)
   Genes: brr:C1N80_15205 or brr:C1N80_15200 or sxi:SXIM_02180 or brr:C1N80_15195

25. Xanthine Dehydrogenase, EC 1.1.1.204, 1.17.1.4
   H2O + NAD + XAN <-> Urate + NADH + H+  (cytosol)
   Genes: brr:C1N80_15205 or brr:C1N80_15200 or sxi:SXIM_02180 or brr:C1N80_15195

26. Xanthosine:Orthophosphate Ribosyltransferase, EC 2.4.2.-, 2.4.2.1
   XAN + Ribose 1-phosphate -> Phosphate + Xanthosine  (cytosol)
   Genes: bgg:CFK41_10715 or brx:BH708_06805

27. Inosine:Phosphate Alpha-D-Ribosyltransferase, EC 2.4.2.1, 2.4.2.15
   HYXN + Ribose 1-phosphate -> Phosphate + Inosine  (cytosol)
   Genes: bgg:CFK41_10715 or brx:BH708_06805

28. 5'-AMP nucleotidase, EC 3.1.3.5, 3.1.3.99
   H2O + IMP <-> Inosine + Phosphate  (cytosol)
   Genes: arth:C3B78_08995 or brz:CFK38_04845 or bsau:DWV08_11520 or bih:BIP78_1623 or brx:BH708_10320 or rter:IDM49_10955 or aja:AJAP_41355

29. Adenosine Deaminase, EC 3.5.4.4
   H2O + H+ + Adenosine <-> NH3 + Inosine  (cytosol)
   Genes: brz:CFK38_06760

30. Deoxyinosine:orthophosphate ribosyltransferase, EC 2.4.2.1, 2.4.2.4
   HYXN + deoxyribose-1-phosphate -> Deoxyinosine + Phosphate  (cytosol)
   Genes: bgg:CFK41_10715 or brx:BH708_06805

31. N-Ribosyladenine Ribohydrolase, EC 3.2.2.1, 3.2.2.7
   H2O + Adenosine <-> Adenine + beta-D-Ribofuranose  (cytosol)
   Genes: brr:C1N80_07265

32. GMP synthase, EC 6.3.5.2
   H2O + ATP + L-Glutamine + XMP -> PPi + AMP + L-Glutamate + 3 H+ + GMP  (cytosol)
   Genes: aaci:ASQ49_10125 or noo:FE634_13290 or brv:CFK39_07550 or bsau:DWV08_01665

33. ADENYLOSUCCINATE-SYNTHASE-RXN, EC 6.3.4.4
   L-Aspartate + GTP + IMP -> Adenylosuccinate + Phosphate + GDP + 2 H+  (cytosol)
   Genes: bsau:DWV08_01720

34. 6-N-(1,2-dicarboxyethyl)AMP AMP-lyase, EC 4.3.2.2
   Adenylosuccinate <-> AMP + Fumarate  (cytosol)
   Genes: splu:LK06_002835 or bfa:Bfae_25530

35. 6-N-(1,2-Dicarboxyethyl)Amp Amp-Lyase, EC 4.3.2.2
   SAICAR <-> Fumarate + AICAR  (cytosol)
   Genes: splu:LK06_002835 or bfa:Bfae_25530

36. 10-Formyltetrahydrofolate:5'-phosphoribosyl-5-amino-4-, EC 2.1.2.3
   10-Formyltetrahydrofolate + AICAR <-> FAICAR + Tetrahydrofolate  (cytosol)
   Genes: bfa:Bfae_24100

37. Phosphoribosylglycinamide Formyltransferase, EC 2.1.2.2
   10-Formyltetrahydrofolate + GAR <-> H+ + Tetrahydrofolate + N-Formyl-GAR  (cytosol)
   Genes: brv:CFK39_04445

38. Phosphoribosylformylglycinamidine Synthase, EC 6.3.5.3
   H2O + ATP + L-Glutamine + N-Formyl-GAR -> ADP + Phosphate + L-Glutamate + H+ + 5'-Phosphoribosylformylglycinamidine  (cytosol)
   Genes: taci:TDSAC_1210 or opr:Ocepr_0685

39. Phosphoribosylformylglycinamidine Cyclo-Ligase, EC 6.3.3.1
   5'-Phosphoribosylformylglycinamidine + ATP <-> ADP + Phosphate + H+ + AIR  (cytosol)
   Genes: bfa:Bfae_08970

40. 5-Amino-1-(5-Phospho-D-Ribosyl)Imidazole:Carbon-Dioxide Ligase (Adp-Forming), EC 6.3.4.18
   AIR + ATP + H2CO3 -> 5-phosphoribosyl-5-carboxyaminoimidazole + ADP + Phosphate + 2 H+  (cytosol)
   Genes: brv:CFK39_02890

41. IMP 1,2-hydrolase (decyclizing), EC 2.1.2.3, 3.5.4.10
   FAICAR -> H2O + IMP  (cytosol)
   Genes: bfa:Bfae_24100

42. 2'-Deoxyadenosine 5'-monophosphate phosphohydrolase, EC 3.1.3.5
   dAMP + H2O -> Deoxyadenosine + Phosphate  (cytosol)
   Genes: arth:C3B78_08995 or brz:CFK38_04845 or bsau:DWV08_11520 or bih:BIP78_1623 or brx:BH708_10320 or rter:IDM49_10955 or aja:AJAP_41355

43. Sulfate Adenylyltransferase, EC 2.7.7.4
   APS + PPi -> Sulfate + ATP  (cytosol)
   Genes: pmob:HG718_01310 or ace:Acel_1617 or bbt:BBta_6984 or fer:FNB15_04195 or nbe:Back2_13610 or aol:S58_11700 or pcay:FRD00_13355

44. Adenylylsulfate Kinase, EC 2.7.1.25
   ATP + APS <-> 3-phosphoadenylylsulfate + ADP + H+  (cytosol)
   Genes: pmob:HG718_01310 or bbt:BBta_6984 or fer:FNB15_04195 or aol:S58_11700 or pcay:FRD00_13355

45. GTP diphosphohydrolase (diphosphate-forming), EC 3.6.1.19, 3.6.1.8
   H2O + GTP -> PPi + 2 H+ + GMP  (cytosol)
   Genes: bgg:CFK41_06635 or brr:C1N80_12205 or cst:CLOST_0588

46. APS:ATP adenylyltransferase, EC 2.7.7.53
   ATP + APS -> AppppA + Sulfate + H+  (cytosol)
   Genes: suli:C1J05_04215 or brx:BH708_01435

47. P1,P4-Bis(5'-Adenosyl)-Tetraphosphate Adenylohydrolase, EC 3.6.1.17, 3.6.1.61
   H2O + AppppA <-> ATP + AMP + H+  (cytosol)
   Genes: lac:LBA0465 or tra:Trad_2852

48. ADP:ATP adenylyltransferase, EC 2.7.7.53
   ATP + ADP -> Phosphate + H+ + AppppA  (cytosol)
   Genes: suli:C1J05_04215 or brx:BH708_01435

49. 2'-Deoxyguanosine 5'-diphosphate:oxidized-thioredoxin, EC 1.17.4.1
   GDP + trdrd <-> dGDP + H2O + trdox  (cytosol)
   Genes: jpo:G7058_09485 or brz:CFK38_06160 or brx:BH708_09005 or bfa:Bfae_28100

50. dATP:pyruvate O2-phosphotransferase, EC 2.7.1.40
   Phosphoenolpyruvate + H+ + dGDP <-> Pyruvate + dGTP  (cytosol)
   Genes: mlp:MLM_2537 or brx:BH708_01940

51. GTP:pyruvate 2-O-phosphotransferase, EC 2.7.1.40
   GDP + Phosphoenolpyruvate + H+ <-> Pyruvate + GTP  (cytosol)
   Genes: mlp:MLM_2537 or brx:BH708_01940

52. dATP:pyruvate 2-O-phosphotransferase, EC 2.7.1.40
   Phosphoenolpyruvate + H+ + dADP <-> dATP + Pyruvate  (cytosol)
   Genes: mlp:MLM_2537 or brx:BH708_01940

53. Dadp Phosphotransferase, EC 2.7.4.6
   ATP + dADP <-> ADP + dATP  (cytosol)
   Genes: brr:C1N80_13880

54. 2'-Deoxyguanosine 5'-triphosphate diphosphohydrolase, EC 3.6.1.-, 3.6.1.19
   dGTP + H2O -> PPi + 2 H+ + dGMP  (cytosol)
   Genes: bgg:CFK41_06635 or cst:CLOST_0588

55. 2'-Deoxyguanosine 5'-monophosphate phosphohydrolase, EC 3.1.3.5
   dGMP + H2O -> Deoxyguanosine + Phosphate  (cytosol)
   Genes: arth:C3B78_08995 or brz:CFK38_04845 or bsau:DWV08_11520 or bih:BIP78_1623 or brx:BH708_10320 or rter:IDM49_10955 or aja:AJAP_41355

56. Dgmp Phosphotransferase, EC 2.7.4.12, 2.7.4.8
   ATP + H+ + dGMP <-> ADP + dGDP  (cytosol)
   Genes: pvn:A7sIIA15_03470 or brz:CFK38_12155

57. Dgdp Phosphotransferase, EC 2.7.4.6
   ATP + dGDP <-> ADP + dGTP  (cytosol)
   Genes: brr:C1N80_13880

58. 2'-Deoxyadenosine 5'-diphosphate:oxidized-thioredoxin, EC 1.17.4.1
   ADP + trdrd <-> dADP + H2O + trdox  (cytosol)
   Genes: jpo:G7058_09485 or brz:CFK38_06160 or brx:BH708_09005 or bfa:Bfae_28100

59. Atp:Damp Phosphotransferase, EC 2.7.4.11, 2.7.4.3
   ATP + H+ + dAMP <-> ADP + dADP  (cytosol)
   Genes: bgg:CFK41_04690

60. Adp-Ribose Pyrophosphatase, EC 3.6.1.-, 3.6.1.13, 3.6.1.21
   ADPribose + H2O -> AMP + 2 H+ + ribose-5-phosphate  (cytosol)
   Genes: dov:DSCO28_06280 or nlc:EBAPG3_014300

61. ATP:IDP phosphotransferase, EC 2.7.4.6
   IDP + ATP <-> ADP + ITP  (cytosol)
   Genes: brr:C1N80_13880

62. Inosine 5'-triphosphate pyrophosphohydrolase, EC 3.6.1.-, 3.6.1.19, 3.6.1.8
   ITP + H2O -> PPi + 2 H+ + IMP  (cytosol)
   Genes: bgg:CFK41_06635 or brr:C1N80_12205 or cst:CLOST_0588

63. ATP:ADP phosphatransferase
   ->
   Genes: brr:C1N80_13880 Closed in the default model.

64. Gdp Phosphotransferase, EC 2.7.4.6
   ATP + GDP <-> ADP + GTP  (cytosol)
   Genes: brr:C1N80_13880

65. Atp:Didp Phosphotransferase, EC 2.7.4.6
   dIDP + ATP <-> dITP + ADP  (cytosol)
   Genes: brr:C1N80_13880

66. 2'-Deoxyinosine-5'-triphosphate pyrophosphohydrolase, EC 3.6.1.-, 3.6.1.19
   dITP + H2O -> dIMP + PPi + 2 H+  (cytosol)
   Genes: bgg:CFK41_06635 or cst:CLOST_0588

67. Gtp Diphosphokinase, EC 2.7.6.5
   ATP + GTP <-> AMP + 2 H+ + Guanosine 5'-triphosphate,3'-diphosphate  (cytosol)
   Genes: toy:FO059_00110 or bsau:DWV08_04495

68. Guanosine-5'-Triphosphate,3'-Diphosphate Pyrophosphatase, EC 3.6.1.11, 3.6.1.40
   Guanosine 5'-triphosphate,3'-diphosphate + H2O -> Guanosine 3',5'-bis(diphosphate) + Phosphate + H+  (cytosol)
   Genes: mlu:Mlut_05000 or bgg:CFK41_10180

69. Guanosine-3',5'-bis(diphosphate) 3'-pyrophosphohydrolase, EC 3.1.7.2
   H2O + Guanosine 3',5'-bis(diphosphate) -> PPi + GDP  (cytosol)
   Genes: bsau:DWV08_04495 or dug:HH213_02990

70. Ureidoglycolase, EC 4.3.2.3
   Ureidoglycolate <-> Urea + Glyoxalate  (cytosol)
   Genes: aaa:Acav_1666

71. P1,P4-Bis(5'-nucleosyl)-tetraphosphate nucleotidohydrolase, EC 3.6.1.17
   XppppX + H2O -> H+ + XMP + XTP  (cytosol)
   Genes: lac:LBA0465

72. XTP pyrophosphohydrolase, EC 3.6.1.-, 3.6.1.19, 3.6.1.66
   XTP + H2O -> PPi + 2 H+ + XMP  (cytosol)
   Genes: bgg:CFK41_06635 or cst:CLOST_0588

73. Bis(5'-Nucleosyl)-Tetraphosphatase (Asymmetrical), EC 3.6.1.17
   GppppG + H2O -> GTP + H+ + GMP  (cytosol)
   Genes: lac:LBA0465

74. 3.6.4.9-RXN, EC 3.6.1.15, 3.6.1.3, 3.6.1.5
   H2O + ATP -> ADP + Phosphate + H+  (cytosol)
   Genes: plh:VT85_07270 or cez:CBP52_07550 or hhg:XM38_026370 or aaxa:NCTC10138_00241 or brr:C1N80_03040 or brr:C1N80_12205 or psl:Psta_3528 or bsau:DWV08_13590 or mana:MAMMFC1_02834

75. Phosphoribosylaminoimidazole-Succinocarboxamide Synthetase, EC 6.3.2.6
   5'-Phosphoribosyl-4-carboxy-5-aminoimidazole + ATP + L-Aspartate -> ADP + Phosphate + 2 H+ + SAICAR  (cytosol)
   Genes: pra:PALO_01055 or brx:BH708_08125

76. ATP Pyrophosphatase, EC 3.6.1.8
   H2O + ATP -> PPi + AMP + 2 H+  (cytosol)
   Genes: brr:C1N80_12205

77. 1-(5'-Phosphoribosyl)-5-Amino-4-Imidazolecarboxamide:Pyrophosphate Phosphoribosyltransferase, EC 2.4.2.7
   5-Amino-4-imidazolecarboxyamide + PRPP -> AICAR + PPi + H+  (cytosol)
   Genes: brx:BH708_01480 or syf:Synpcc7942_2454

78. Adenylokinase, EC 2.7.4.3
   ATP + AMP + H+ <-> 2 ADP  (cytosol)
   Genes: bgg:CFK41_04690

79. 5-carboxyamino-1-(5-phospho-D-ribosyl)imidazole carboxymutase, EC 5.4.99.18
   5'-Phosphoribosyl-4-carboxy-5-aminoimidazole -> H+ + 5-phosphoribosyl-5-carboxyaminoimidazole  (cytosol)
   Genes: bgg:CFK41_06145

80. Glutamine Ribosylpyrophosphate 5-Phosphate Amidotransferase, EC 2.4.2.14
   H2O + L-Glutamine + PRPP -> PPi + L-Glutamate + H+ + 5-Phosphoribosylamine  (cytosol)
   Genes: bfa:Bfae_08960

81. Phosphoribosylglycinamide Synthetase, EC 6.3.4.13
   5-Phosphoribosylamine + ATP + Glycine -> ADP + Phosphate + H+ + GAR  (cytosol)
   Genes: brr:C1N80_07305

82. Bis(5'-Adenosyl)-Triphosphatase, EC 3.6.1.29
   ApppA + H2O -> ADP + AMP + H+  (cytosol)
   Genes: kba:A0U89_01885

Genes: bsau:DWV08_03655, brx:BH708_01480, syf:Synpcc7942_2454, cuh:BJN34_10355, bsau:DWV08_01625, bgg:CFK41_12590, bsau:DWV08_01870, tpep:A0127_03025, mlu:Mlut_05000, bgg:CFK41_10180, emx:FKV68_21460, bof:FQV39_14950, ter:Tery_3412, syn:slr1991, aba:Acid345_2395, lep:Lepto7376_3510, lfs:HFV01_24045, fre:Franean1_6440, msl:Msil_1887, brx:BH708_06765, rhl:LPU83_pLPU83d0820, fri:FraEuI1c_6737, arth:C3B78_08995, brz:CFK38_04845, bsau:DWV08_11520, bih:BIP78_1623, brx:BH708_10320, rter:IDM49_10955, aja:AJAP_41355, rfs:C1I64_15250, bgg:CFK41_12630, eio:H9L01_08020, bdc:DOE51_14545, pmob:HG718_01310, ace:Acel_1617, bbt:BBta_6984, fer:FNB15_04195, nbe:Back2_13610, aol:S58_11700, pcay:FRD00_13355, bgg:CFK41_06635, cst:CLOST_0588, brr:C1N80_12205, bsau:DWV08_01720, suli:C1J05_04215, brx:BH708_01435, jpo:G7058_09485, brz:CFK38_06160, brx:BH708_09005, bfa:Bfae_28100, brr:C1N80_15205, brr:C1N80_15200, sxi:SXIM_02180, brr:C1N80_15195, mlp:MLM_2537, brx:BH708_01940, brv:CFK39_04445, splu:LK06_002835, bfa:Bfae_25530, dov:DSCO28_06280, nlc:EBAPG3_014300, aaci:ASQ49_10125, noo:FE634_13290, brv:CFK39_07550, bsau:DWV08_01665, brr:C1N80_13880, toy:FO059_00110, bsau:DWV08_04495, aaa:Acav_1666, lac:LBA0465, tra:Trad_2852, plh:VT85_07270, cez:CBP52_07550, hhg:XM38_026370, aaxa:NCTC10138_00241, brr:C1N80_03040, psl:Psta_3528, bsau:DWV08_13590, mana:MAMMFC1_02834, brr:C1N80_07305, pvn:A7sIIA15_03470, brz:CFK38_12155, bfa:Bfae_24100, bgg:CFK41_10715, brx:BH708_06805, pra:PALO_01055, brx:BH708_08125, brr:C1N80_10545, brv:CFK39_02890, acin:CBP34_04590, bgg:CFK41_04690, bfa:Bfae_08970, dug:HH213_02990, bgg:CFK41_06145, brz:CFK38_06760, taci:TDSAC_1210, opr:Ocepr_0685, bfa:Bfae_08960, brr:C1N80_07265, kba:A0U89_01885